A KEGG organism pathway
Organism: Arcobacter aquimarinus (Prokaryotes > Bacteria > Campylobacterota > Arcobacter)
Genes are placed on KEGG's reference pathway by orthology. The organism may not use every step.

[Reaction sequence 1]
1) L-Glutamate => N-Acetyl-L-glutamate. Acetyl-CoA + L-Glutamate <=> CoA + N-Acetyl-L-glutamate (R00259, EC 2.3.1.1). Catalysed by amino-acid N-acetyltransferase: AAQM_1078; glutamate N-acetyltransferase / amino-acid N-acetyltransferase: argJ (AAQM_1961).
2) N-Acetyl-L-glutamate => N-Acetyl-L-glutamate 5-phosphate. ATP + N-Acetyl-L-glutamate <=> ADP + N-Acetyl-L-glutamate 5-phosphate (R02649, EC 2.7.2.8). Catalysed by acetylglutamate kinase: argB (AAQM_2210).
3) N-Acetyl-L-glutamate 5-phosphate => N-Acetyl-L-glutamate 5-semialdehyde. N-Acetyl-L-glutamate 5-semialdehyde + Orthophosphate + NADP+ <=> N-Acetyl-L-glutamate 5-phosphate + NADPH + H+ (R03443, EC 1.2.1.38). Catalysed by N-acetyl-gamma-glutamyl-phosphate reductase: argC (AAQM_1797).
4) N-Acetyl-L-glutamate 5-semialdehyde => N-Acetylornithine. N-Acetylornithine + 2-Oxoglutarate <=> N-Acetyl-L-glutamate 5-semialdehyde + L-Glutamate (R02283, EC 2.6.1.11). Catalysed by acetylornithine/N-succinyldiaminopimelate aminotransferase: argD (AAQM_0325), argDII (AAQM_1685).
5) N-Acetylornithine <=> L-Ornithine. N-Acetylornithine + L-Glutamate <=> L-Ornithine + N-Acetyl-L-glutamate (R02282, EC 2.3.1.35). Catalysed by glutamate N-acetyltransferase / amino-acid N-acetyltransferase: argJ.

[Reaction sequence 2]
1) Carbamoyl phosphate + L-Ornithine => L-Citrulline. Carbamoyl phosphate + L-Ornithine <=> Orthophosphate + L-Citrulline (R01398, EC 2.1.3.3). Catalysed by ornithine carbamoyltransferase: argF (AAQM_1397).
2) L-Citrulline + L-Aspartate => N-(L-Arginino)succinate. ATP + L-Citrulline + L-Aspartate <=> AMP + Diphosphate + N-(L-Arginino)succinate (R01954, EC 6.3.4.5). Catalysed by argininosuccinate synthase: argG (AAQM_1483).
3) N-(L-Arginino)succinate => L-Arginine + Fumarate. N-(L-Arginino)succinate <=> Fumarate + L-Arginine (R01086, EC 4.3.2.1). Catalysed by argininosuccinate lyase: argH (AAQM_1801).

[Reaction sequence 3 (genes listed for only part of it)]
1) Ammonia => L-Glutamine. ATP + L-Glutamate + Ammonia <=> ADP + Orthophosphate + L-Glutamine (R00253, EC 6.3.1.2). Catalysed by glutamine synthetase: glnA (AAQM_2166).
2) L-Glutamine => Carbamoyl phosphate. 2 ATP + L-Glutamine + HCO3- + H2O <=> 2 ADP + Orthophosphate + L-Glutamate + Carbamoyl phosphate (R00575, EC 6.3.5.5). Catalysed by carbamoyl-phosphate synthase large subunit: carB (AAQM_1512); carbamoyl-phosphate synthase small subunit: carA (AAQM_0114).
3) Carbamoyl phosphate => L-Citrulline. Reaction R01398 (argF), as in step 1 of reaction sequence 2.
4) L-Citrulline => N-(L-Arginino)succinate. Reaction R01954 (argG), as in step 2 of reaction sequence 2.
5) N-(L-Arginino)succinate => L-Arginine. Reaction R01086 (argH), as in step 3 of reaction sequence 2.
6) L-Arginine => CO2 + Ammonia. Reaction R13308. No gene is listed for this step.

[Further reactions]
  L-Glutamate <=> Ammonia. L-Glutamate + NAD+ + H2O <=> 2-Oxoglutarate + Ammonia + NADH + H+ (R00243, EC 1.4.1.2). Catalysed by glutamate dehydrogenase: gdh2 (AAQM_0716).
  L-Glutamate <=> Ammonia. L-Glutamate + NADP+ + H2O <=> 2-Oxoglutarate + Ammonia + NADPH + H+ (R00248, EC 1.4.1.4). Catalysed by glutamate dehydrogenase (NADP+): gdhA (AAQM_0342).
  L-Glutamine => Ammonia. L-Glutamine + H2O <=> L-Glutamate + Ammonia (R00256, EC 3.5.1.2, 6.3.5.5). Catalysed by glutaminase: glsA (AAQM_2539); carbamoyl-phosphate synthase large subunit: carB; carbamoyl-phosphate synthase small subunit: carA; phosphoribosylformylglycinamidine synthase subunit PurQ / glutaminase: purQ (AAQM_2295).
  2-Oxoglutarate => L-Glutamate. L-Aspartate + 2-Oxoglutarate <=> Oxaloacetate + L-Glutamate (R00355, EC 2.6.1.1). Catalysed by aspartate aminotransferase: aspB (AAQM_0956).

This pathway is Arginine biosynthesis - Arcobacter aquimarinus.
KEGG pathway aaqi00220
Class: Metabolism > Amino acid metabolism

[Modules complete in this genome]
  Ornithine biosynthesis, glutamate => ornithine (M00028)
  Arginine biosynthesis, ornithine => arginine (M00844)
